Pathway: Ubiquinone and other terpenoid-quinone biosynthesis - Anaerocolumna sedimenticola
KEGG pathway anr00130
Organism: Anaerocolumna sedimenticola (Prokaryotes > Bacteria > Clostridia > Anaerocolumna)
Genes are placed on KEGG's reference pathway by orthology. The organism may not use every step.
Class: Metabolism > Metabolism of cofactors and vitamins

[Reactions]
4-Hydroxybenzoate + all-trans-Polyprenyl diphosphate => 4-Hydroxy-3-polyprenylbenzoate. all-trans-Polyprenyl diphosphate + 4-Hydroxybenzoate <=> 4-Hydroxy-3-polyprenylbenzoate + Diphosphate (R05000, EC 2.5.1.39). Catalysed by 4-hydroxybenzoate polyprenyltransferase: Ana3638_10335.
4-Hydroxy-3-polyprenylbenzoate => 2-Polyprenylphenol. 2-Polyprenylphenol + CO2 <=> 4-Hydroxy-3-polyprenylbenzoate (R04985, EC 4.1.1.98). Catalysed by 4-hydroxy-3-polyprenylbenzoate decarboxylase: Ana3638_10330; flavin prenyltransferase: Ana3638_10340.
